Glycerol degradation via glycerol kinase pathway in Trichophyton soudanense CBS 452.61

Class: Polyol metabolism. Proteins placed by automatic annotation (unreviewed entries).

Other members. Genes: H105_06562 (A0A022XK85), H105_01645 (A0A022Y3P9)
